A KEGG organism pathway
Organism: Mustela putorius furo (domestic ferret) (Eukaryotes > Animals > Mammals > Carnivora)
Derived from the reference map by orthology, which does not show that the pathway is active here.

Interactions and regulation (reference wiring, genes placed by orthology):
  Key: -> activation, -| inhibition, => induced expression, =| repressed expression, --- binding, -+- dissociation, ..> indirect effect, -/- lost interaction, ... state change.
  MAP2K5 -> MAPK7 (phosphorylation)
  MAPK7 => PTGS2; MEF2C; JUN; CCND1; FOS; ELK1
  OXT -> OXTR
  OXTR -> GNAQ; GNAS/106003427 [GNAS]; GNAI1 group (GNAI1, GNAI2, GNAI3, GNAO1); CACNA1C group (CACNA1C, CACNA1D, CACNA1F, CACNA1S, CACNB1, CACNB2, CACNB3, CACNB4, CACNA2D1, CACNA2D2, CACNA2D3, CACNA2D4, CACNG1, CACNG2, CACNG3, CACNG4, CACNG5, CACNG6, CACNG7, CACNG8)
  OXTR -> RHOA (indirect effect)
  GNAQ -> HRAS/KRAS/NRAS; PLCB2 group (PLCB2, PLCB1, PLCB4, PLCB3)
  GNAQ -| KCNJ2/KCNJ12/KCNJ14
  HRAS/KRAS/NRAS -> RAF1
  RAF1 -> MAP2K1/MAP2K2 (phosphorylation)
  MAP2K1/MAP2K2 -> MAPK1/MAPK3 (phosphorylation)
  MAPK1/MAPK3 -> PLA2G4E group (PLA2G4E, PLA2G4D, PLA2G4F, PLA2G4A, 101694107 [PLA2G4]) (phosphorylation)
  MAPK1/MAPK3 => PTGS2; MEF2C; JUN; CCND1; FOS; ELK1
  PLA2G4E group -> Arachidonate
  PLCB2 group -> Diacylglycerol; D-myo-Inositol 1,4,5-trisphosphate
  D-myo-Inositol 1,4,5-trisphosphate -> ITPR1/ITPR2/ITPR3
  Diacylglycerol -> PRKCA/PRKCB/PRKCG
  PRKCA/PRKCB/PRKCG -> CD38; EEF2K
  PRKCA/PRKCB/PRKCG -> RAF1 (phosphorylation)
  CD38 -> Cyclic ADP-ribose
  Cyclic ADP-ribose -> TRPM2; RYR1/RYR2/RYR3
  EEF2K -| EEF2 (phosphorylation)
  RHOA -> ROCK1/ROCK2
  ROCK1/ROCK2 -| PPP1CC group (PPP1CC, PPP1CB, PPP1CA, PPP1R12A, PPP1R12B, PPP1R12C) (phosphorylation)
  PPP1CC group -> MYL6B/MYL6/MYL9 (dephosphorylation)
  GNAI1 group -> KCNJ3 group (KCNJ3, KCNJ6, KCNJ9, KCNJ5)
  GNAI1 group -| ADCY1 group (ADCY1, ADCY2, ADCY3, ADCY4, ADCY5, ADCY6, ADCY7, ADCY8, ADCY9)
  GNAI1 group -> PLCB2 group; PIK3CG/PIK3R6/PIK3R5; SRC (indirect effect)
  ADCY1 group -> 3',5'-Cyclic AMP
  3',5'-Cyclic AMP -> PRKACA/PRKACB
  PIK3CG/PIK3R6/PIK3R5 -> EGFR (indirect effect)
  EGFR -> MAPK1/MAPK3 (indirect effect)
  MAPK1/MAPK3 => CDKN1A
  PLCB2 group -> EGFR (indirect effect)
  SRC -> EGFR (indirect effect)
  GNAS/106003427 [GNAS] -> ADCY1 group
  Calcium cation -> PRKCA/PRKCB/PRKCG; CALM3 group (CALM3, CALML4, CALM2, CALML6, CALM1, 101681170 [CALM], 101681446 [CALM])
  CALM3 group -> PPP3CC group (PPP3CC, PPP3CB, PPP3CA, PPP3R2, PPP3R1); CAMKK2; CAMK1D group (CAMK1D, CAMK1G, CAMK1, CAMK2D, CAMK2G, CAMK2A, CAMK2B, CAMK4); MYLK3/MYLK2/MYLK4
  PPP3CC group -> NFATC1 group (NFATC1, NFATC2, NFATC3, NFATC4) (dephosphorylation)
  NFATC1 group => PTGS2; RGS2; RCAN1
  CAMK1D group -> NOS3
  NOS3 -> Nitric oxide
  Nitric oxide -> GUCY1A2 group (GUCY1A2, GUCY1A1, GUCY1B1, 101674897 [GUCY1B])
  GUCY1A2 group -> 3',5'-Cyclic GMP
  CAMKK2 -> PRKAA2 group (PRKAA2, PRKAA1, PRKAB1, PRKAB2, PRKAG1, PRKAG2, PRKAG3)
  MYLK3/MYLK2/MYLK4 -> MYL6B/MYL6/MYL9 (phosphorylation)
  NPPA -> NPR1/NPR2
  NPR1/NPR2 -> 3',5'-Cyclic GMP
  ACTG1/ACTB --- MYL6B/MYL6/MYL9

Genes:
  MYLK3 (101673442): myosin light chain kinase 3 isoform X1 [K00907; EC 2.7.11.18]
  MYLK2 (101673644): myosin light chain kinase 2, skeletal/cardiac muscle [K00907; EC 2.7.11.18]
  MYLK4 (101681427): myosin light chain kinase family member 4 isoform X2 [K00907; EC 2.7.11.18]
  CD38 (101685175): ADP-ribosyl cyclase/cyclic ADP-ribose hydrolase 1 [K01242; EC 3.2.2.6, 2.4.99.20]
  CALM3 (101674862): calmodulin [K02183]
  CALML4 (101674924): LOW QUALITY PROTEIN: calmodulin-like protein 4 [K02183]
  101681170: calmodulin-like [K02183]
  101681446: calmodulin-like protein 3 [K02183]
  CALM2 (101683659): calmodulin [K02183]
  CALML6 (101688912): calmodulin-like protein 6 isoform X1 [K02183]
  CALM1 (101691254): calmodulin [K02183]
  PRKCA (101679339): protein kinase C alpha type isoform X1 [K02677; EC 2.7.11.13]
  HRAS (101681355): GTPase HRas isoform X1 [K02833]
  EEF2 (101677926): elongation factor 2 [K03234]
  OXTR (101685126): oxytocin receptor [K04229]
  PRKACA (101681986): cAMP-dependent protein kinase catalytic subunit alpha isoform X1 [K04345; EC 2.7.11.11]
  PRKACB (101692436): cAMP-dependent protein kinase catalytic subunit beta isoform X1 [K04345; EC 2.7.11.11]
  PPP3CC (101675854): serine/threonine-protein phosphatase 2B catalytic subunit gamma isoform isoform X1 [K04348; EC 3.1.3.16]
  PPP3CB (101675984): serine/threonine-protein phosphatase 2B catalytic subunit beta isoform isoform X1 [K04348; EC 3.1.3.16]
  PPP3CA (101682554): serine/threonine-protein phosphatase 2B catalytic subunit alpha isoform isoform X1 [K04348; EC 3.1.3.16]
  EGFR (101685824): epidermal growth factor receptor [K04361; EC 2.7.10.1]
  RAF1 (101690482): RAF proto-oncogene serine/threonine-protein kinase isoform X1 [K04366; EC 2.7.11.1]
  MAP2K1 (101680975): dual specificity mitogen-activated protein kinase kinase 1 isoform X1 [K04368; EC 2.7.12.2]
  MAP2K2 (101678743): dual specificity mitogen-activated protein kinase kinase 2 [K04369; EC 2.7.12.2]
  MAPK1 (101671073): mitogen-activated protein kinase 1 [K04371; EC 2.7.11.24]
  MAPK3 (101679748): mitogen-activated protein kinase 3 [K04371; EC 2.7.11.24]
  ELK1 (101688760): ETS domain-containing protein Elk-1 [K04375]
  FOS (101685236): proto-oncogene c-Fos [K04379]
  NFATC1 (101673044): nuclear factor of activated T-cells, cytoplasmic 1 isoform X1 [K04446]
  JUN (101680348): transcription factor AP-1 [K04448]
  MEF2C (101686957): myocyte-specific enhancer factor 2C isoform X1 [K04454]
  MAP2K5 (101676119): dual specificity mitogen-activated protein kinase kinase 5 isoform X3 [K04463; EC 2.7.12.2]
  MAPK7 (101676890): mitogen-activated protein kinase 7 [K04464; EC 2.7.11.24]
  CCND1 (101670844): G1/S-specific cyclin-D1 [K04503]
  RHOA (101679891): transforming protein RhoA [K04513]
  ROCK1 (101683021): rho-associated protein kinase 1 [K04514; EC 2.7.11.39]
  CAMK2D (101670702): calcium/calmodulin-dependent protein kinase type II subunit delta isoform X1 [K04515; EC 2.7.11.17]
  CAMK2G (101681123): calcium/calmodulin-dependent protein kinase type II subunit gamma isoform X1 [K04515; EC 2.7.11.17]
  CAMK2A (101682911): calcium/calmodulin-dependent protein kinase type II subunit alpha isoform X1 [K04515; EC 2.7.11.17]
  CAMK2B (101684734): calcium/calmodulin-dependent protein kinase type II subunit beta isoform X2 [K04515; EC 2.7.11.17]
  GNAO1 (101677157): guanine nucleotide-binding protein G(o) subunit alpha isoform X1 [K04534]
  GNAI1 (101674354): guanine nucleotide-binding protein G(i) subunit alpha-1 isoform X1 [K04630]
  GNAI2 (101687914): guanine nucleotide-binding protein G(i) subunit alpha-2 [K04630]
  GNAI3 (101691741): guanine nucleotide-binding protein G(k) subunit alpha [K04630]
  GNAS (101694142): guanine nucleotide-binding protein G(s) subunit alpha [K04632]
  106003427: guanine nucleotide-binding protein G(s) subunit alpha [K04632]
  GNAQ (101674115): guanine nucleotide-binding protein G(q) subunit alpha isoform X1 [K04634]
  CACNA1C (101679746): voltage-dependent L-type calcium channel subunit alpha-1C isoform X10 [K04850]
  CACNA1D (101669870): voltage-dependent L-type calcium channel subunit alpha-1D isoform X1 [K04851]
  CACNA1F (101689134): voltage-dependent L-type calcium channel subunit alpha-1F isoform X1 [K04853]
  CACNA1S (101688476): voltage-dependent L-type calcium channel subunit alpha-1S isoform X1 [K04857]
  CACNA2D1 (101678500): voltage-dependent calcium channel subunit alpha-2/delta-1 isoform X1 [K04858]
  CACNA2D2 (101681641): voltage-dependent calcium channel subunit alpha-2/delta-2 isoform X1 [K04859]
  CACNA2D3 (101675438): voltage-dependent calcium channel subunit alpha-2/delta-3 [K04860]
  CACNA2D4 (101678949): voltage-dependent calcium channel subunit alpha-2/delta-4 [K04861]
  CACNB1 (101677145): voltage-dependent L-type calcium channel subunit beta-1 isoform X1 [K04862]
  CACNB2 (101674245): voltage-dependent L-type calcium channel subunit beta-2 isoform X1 [K04863]
  CACNB3 (101675014): voltage-dependent L-type calcium channel subunit beta-3 isoform X1 [K04864]
  CACNB4 (101673997): voltage-dependent L-type calcium channel subunit beta-4 isoform X1 [K04865]
  CACNG1 (101681317): voltage-dependent calcium channel gamma-1 subunit [K04866]
  CACNG2 (101693507): voltage-dependent calcium channel gamma-2 subunit [K04867]
  CACNG3 (101675211): voltage-dependent calcium channel gamma-3 subunit [K04868]
  CACNG4 (101681593): voltage-dependent calcium channel gamma-4 subunit [K04869]
  CACNG5 (101680034): voltage-dependent calcium channel gamma-5 subunit [K04870]
  CACNG6 (101689811): voltage-dependent calcium channel gamma-6 subunit [K04871]
  CACNG7 (101672035): voltage-dependent calcium channel gamma-7 subunit [K04872]
  CACNG8 (101689510): voltage-dependent calcium channel gamma-8 subunit [K04873]
  ITPR1 (101677799): inositol 1,4,5-trisphosphate receptor type 1 isoform X1 [K04958]
  ITPR2 (101684131): inositol 1,4,5-trisphosphate receptor type 2 [K04959]
  ITPR3 (101688102): inositol 1,4,5-trisphosphate receptor type 3 [K04960]
  RYR1 (101672983): ryanodine receptor 1 [K04961]
  RYR2 (101677570): ryanodine receptor 2 isoform X1 [K04962]
  RYR3 (101679745): ryanodine receptor 3 isoform X1 [K04963]
  TRPM2 (101687733): transient receptor potential cation channel subfamily M member 2 isoform X4 [K04977; EC 3.6.1.13]
  KCNJ2 (101692883): potassium inwardly-rectifying channel subfamily J member 2 [K04996]
  KCNJ3 (101679821): G protein-activated inward rectifier potassium channel 1 isoform X1 [K04997]
  KCNJ5 (101680211): G protein-activated inward rectifier potassium channel 4 [K04999]
  KCNJ6 (101686119): G protein-activated inward rectifier potassium channel 2 isoform X1 [K05000]
  KCNJ9 (101688072): G protein-activated inward rectifier potassium channel 3 [K05002]
  KCNJ12 (101678150): potassium inwardly-rectifying channel subfamily J member 12/18 [K05005]
  KCNJ14 (101677540): potassium inwardly-rectifying channel subfamily J member 14 [K05007]
  OXT (101670418): oxytocin-neurophysin 1 [K05243]
  ACTG1 (101679540): actin, cytoplasmic 2 [K05692]
  ACTB (101686268): actin, cytoplasmic 1 [K05692]
  SRC (106003305): proto-oncogene tyrosine-protein kinase Src isoform X1 [K05704; EC 2.7.10.2]
  PLCB2 (101673753): 1-phosphatidylinositol 4,5-bisphosphate phosphodiesterase beta-2 isoform X1 [K05858; EC 3.1.4.11]
  PLCB1 (101678347): 1-phosphatidylinositol 4,5-bisphosphate phosphodiesterase beta-1 isoform X2 [K05858; EC 3.1.4.11]
  PLCB4 (101679345): 1-phosphatidylinositol 4,5-bisphosphate phosphodiesterase beta-4 isoform X1 [K05858; EC 3.1.4.11]
  PLCB3 (101687768): 1-phosphatidylinositol 4,5-bisphosphate phosphodiesterase beta-3 [K05858; EC 3.1.4.11]
  CAMK4 (101677801): calcium/calmodulin-dependent protein kinase type IV [K05869; EC 2.7.11.17]
  PPP3R2 (101675380): calcineurin subunit B type 2 [K06268]
  PPP3R1 (101688800): calcineurin subunit B type 1 [K06268]
  PPP1CC (101670225): serine/threonine-protein phosphatase PP1-gamma catalytic subunit [K06269; EC 3.1.3.16]
  PPP1CB (101678969): serine/threonine-protein phosphatase PP1-beta catalytic subunit [K06269; EC 3.1.3.16]
  PPP1CA (101694049): serine/threonine-protein phosphatase PP1-alpha catalytic subunit [K06269; EC 3.1.3.16]
  PPP1R12A (101684983): protein phosphatase 1 regulatory subunit 12A isoform X1 [K06270]
  CDKN1A (101671066): cyclin-dependent kinase inhibitor 1 [K06625]
  PRKAA2 (101675498): 5'-AMP-activated protein kinase catalytic subunit alpha-2 isoform X1 [K07198; EC 2.7.11.31]
  PRKAA1 (101693231): 5'-AMP-activated protein kinase catalytic subunit alpha-1 isoform X1 [K07198; EC 2.7.11.31]
  PRKAB1 (101674804): 5'-AMP-activated protein kinase subunit beta-1 [K07199]
  PRKAB2 (101675924): 5'-AMP-activated protein kinase subunit beta-2 isoform X1 [K07199]
  PRKAG1 (101671232): 5'-AMP-activated protein kinase subunit gamma-1 isoform X1 [K07200]
  PRKAG2 (101687186): 5'-AMP-activated protein kinase subunit gamma-2 [K07200]
  PRKAG3 (101690678): 5'-AMP-activated protein kinase subunit gamma-3 isoform X1 [K07200]
  CAMKK2 (101690172): calcium/calmodulin-dependent protein kinase kinase 2 [K07359; EC 2.7.11.17]
  KRAS (101681333): GTPase KRas isoform X3 [K07827]
  NRAS (101683038): GTPase NRas [K07828]
  ADCY1 (101676834): adenylate cyclase type 1 isoform X1 [K08041; EC 4.6.1.1]
  ADCY2 (101674868): LOW QUALITY PROTEIN: adenylate cyclase type 2 [K08042; EC 4.6.1.1]
  ADCY3 (101671296): adenylate cyclase type 3 isoform X1 [K08043; EC 4.6.1.1]
  ADCY4 (101676211): adenylate cyclase type 4 isoform X1 [K08044; EC 4.6.1.1]
  ADCY5 (101673819): adenylate cyclase type 5 [K08045; EC 4.6.1.1]
  ADCY6 (101676713): adenylate cyclase type 6 [K08046; EC 4.6.1.1]
  ADCY7 (101684190): adenylate cyclase type 7 isoform X1 [K08047; EC 4.6.1.1]
  ADCY8 (101693988): adenylate cyclase type 8 isoform X1 [K08048; EC 4.6.1.1]
  ADCY9 (101680942): adenylate cyclase type 9 [K08049; EC 4.6.1.1]
  EEF2K (101692619): eukaryotic elongation factor 2 kinase [K08292; EC 2.7.11.20]
  CAMK1D (101678852): calcium/calmodulin-dependent protein kinase type 1D isoform X1 [K08794; EC 2.7.11.17]
  CAMK1G (101689208): calcium/calmodulin-dependent protein kinase type 1G isoform X1 [K08794; EC 2.7.11.17]
  CAMK1 (101693787): calcium/calmodulin-dependent protein kinase type 1 [K08794; EC 2.7.11.17]
  PTGS2 (101688096): prostaglandin G/H synthase 2 [K11987; EC 1.14.99.1]
  GUCY1A2 (101670675): guanylate cyclase soluble subunit alpha-2 [K12318; EC 4.6.1.2]
  GUCY1A1 (101690428): guanylate cyclase soluble subunit alpha-3 [K12318; EC 4.6.1.2]
  101674897: guanylate cyclase soluble subunit beta-2-like [K12319; EC 4.6.1.2]
  GUCY1B1 (101691853): guanylate cyclase soluble subunit beta-1 isoform X1 [K12319; EC 4.6.1.2]
  NPR1 (101689229): atrial natriuretic peptide receptor 1 isoform X2 [K12323; EC 4.6.1.2]
  NPR2 (101687306): atrial natriuretic peptide receptor 2 isoform X1 [K12324; EC 4.6.1.2]
  PPP1R12B (101674914): protein phosphatase 1 regulatory subunit 12B isoform X1 [K12329]
  NPPA (101693245): natriuretic peptide A [K12334]
  MYL6B (101681412): myosin light chain 6B [K12751]
  MYL6 (101681896): myosin light polypeptide 6 isoform X2 [K12751]
  MYL9 (101679631): myosin regulatory light polypeptide 9 [K12755]
  NOS3 (101673532): nitric oxide synthase, endothelial isoform X1 [K13242; EC 1.14.13.39]
  PLA2G4E (101671103): cytosolic phospholipase A2 epsilon isoform X1 [K16342; EC 3.1.1.4]
  PLA2G4D (101672795): cytosolic phospholipase A2 delta isoform X1 [K16342; EC 3.1.1.4]
  PLA2G4F (101673065): cytosolic phospholipase A2 zeta [K16342; EC 3.1.1.4]
  PLA2G4A (101688390): cytosolic phospholipase A2 isoform X1 [K16342; EC 3.1.1.4]
  101694107: cytosolic phospholipase A2 beta isoform X1 [K16342; EC 3.1.1.4]
  NFATC2 (101672676): nuclear factor of activated T-cells, cytoplasmic 2 isoform X1 [K17332]
  NFATC3 (101676370): nuclear factor of activated T-cells, cytoplasmic 3 isoform X1 [K17333]
  NFATC4 (101674042): nuclear factor of activated T-cells, cytoplasmic 4 isoform X2 [K17334]
  ROCK2 (101681879): rho-associated protein kinase 2 isoform X1 [K17388; EC 2.7.11.39]
  PPP1R12C (101691499): protein phosphatase 1 regulatory subunit 12C isoform X1 [K17457]
  RCAN1 (101680381): calcipressin-1 [K17901]
  RGS2 (101686639): regulator of G-protein signaling 2 [K18154]
  PRKCB (101680372): protein kinase C beta type isoform X1 [K19662; EC 2.7.11.13]
  PRKCG (101671536): protein kinase C gamma type [K19663; EC 2.7.11.13]
  PIK3CG (101681462): phosphatidylinositol 4,5-bisphosphate 3-kinase catalytic subunit gamma isoform isoform X1 [K21289; EC 2.7.1.153]
  PIK3R6 (101683093): phosphoinositide-3-kinase regulatory subunit 5/6 [K21290]
  PIK3R5 (101693865): phosphoinositide-3-kinase regulatory subunit 5/6 [K21290]

Name of this pathway: Oxytocin signaling pathway - Mustela putorius furo (domestic ferret)
KEGG pathway mpuf04921
Class: Organismal Systems > Endocrine system
